A KEGG organism pathway
Organism: Thalassovita mediterranea (Prokaryotes > Bacteria > Alphaproteobacteria > Thalassovita)
The steps and any description are KEGG's general ones. This genome's genes are matched to them by orthology.

[Interactions and regulation (reference wiring, genes placed by orthology)]
* Orthophosphate is linked to the complex of pstB + pstA + pstC + KUV46_06810 [pstS] (relation type not given).
* Lipopolysaccharide is linked to the complex of KUV46_07690 [wzt] + KUV46_07685 [wzm] (relation type not given).
* Fe3+ is linked to the complex of KUV46_14390 [afuC] + KUV46_14385 [afuB] + KUV46_14380 [afuA] (relation type not given).
* Molybdate is linked to the complex of modC + modB + modA (relation type not given).
* Lipoprotein is linked to the complex of KUV46_13615 [lolD] + KUV46_13620 [lolC_E_F] (relation type not given).
* Lipopolysaccharide is linked to the complex of lptB + lptG + KUV46_14535 [lptF] (relation type not given).
* Heme is linked to the complex of ccmA + KUV46_03825 [ccmB] + ccmC (relation type not given).
* Betaine/Choline/L-Proline is linked to the complex of KUV46_10085 [opuA] + KUV46_10090 [opuC] (relation type not given).
* Oligopeptide is linked to the complex of KUV46_11300 [oppC] + KUV46_01030 [oppA] (relation type not given).
* Glutathione is linked to KUV46_07840 [gsiA] (relation type not given).
* Phospholipid is linked to the complex of KUV46_14760 [mlaF]/KUV46_12360 [mlaF] + KUV46_14755 [mlaE]/KUV46_12355 [mlaE] + KUV46_00875 [mlaC]/KUV46_03460 [mlaC] + KUV46_12365 [mlaD]/KUV46_14445 [mlaD] (relation type not given).
* Biotin is linked to KUV46_09715 [bioY] (relation type not given).
* Biotin is linked to KUV46_09715 [bioY] (relation type not given).

[Genes]
* modA (KUV46_09460): molybdate ABC transporter substrate-binding protein [K02020]
* modB (KUV46_09465): molybdate ABC transporter permease subunit [K02018]
* modC (KUV46_09470): molybdenum ABC transporter ATP-binding protein [K02017; EC 7.3.2.5]
* KUV46_14380: extracellular solute-binding protein [K02012]
* KUV46_14385: iron ABC transporter permease [K02011]
* KUV46_14390: ABC transporter ATP-binding protein [K02010; EC 7.2.2.7]
* KUV46_10090: ABC transporter permease/substrate-binding protein [K05845]
* KUV46_10085: ATP-binding cassette domain-containing protein [K05847; EC 7.6.2.9]
* KUV46_00875: ABC transporter substrate-binding protein [K07323]
* KUV46_03460: ABC transporter substrate-binding protein [K07323]
* KUV46_12365: MCE family protein [K02067]
* KUV46_14445: MlaD family protein [K02067]
* KUV46_14755: ABC transporter permease [K02066]
* KUV46_12355: ABC transporter permease [K02066]
* KUV46_14760: ATP-binding cassette domain-containing protein [K02065]
* KUV46_12360: ATP-binding cassette domain-containing protein [K02065]
* KUV46_06810: substrate-binding domain-containing protein [K02040]
* pstC (KUV46_08735): phosphate ABC transporter permease subunit PstC [K02037]
* pstA (KUV46_08730): phosphate ABC transporter permease PstA [K02038]
* pstB (KUV46_08725): phosphate ABC transporter ATP-binding protein PstB [K02036; EC 7.3.2.1]
* KUV46_01030: peptide ABC transporter substrate-binding protein [K15580]
* KUV46_11300: ABC transporter permease subunit [K15582]
* KUV46_07840: ABC transporter ATP-binding protein [K13892]
* KUV46_09715: biotin transporter BioY [K03523]
* KUV46_07685: ABC transporter permease [K09690]
* KUV46_07690: ATP-binding cassette domain-containing protein [K09691; EC 7.5.2.14]
* KUV46_13620: lipoprotein-releasing ABC transporter permease subunit [K09808]
* KUV46_13615: ABC transporter ATP-binding protein [K09810; EC 7.6.2.-]
* KUV46_03815: heme exporter protein CcmD [K02196]
* ccmC (KUV46_03820): heme ABC transporter permease CcmC [K02195]
* KUV46_03825: heme exporter protein CcmB [K02194]
* ccmA (KUV46_03830): heme ABC exporter ATP-binding protein CcmA [K02193; EC 7.6.2.5]
* KUV46_14535: LptF/LptG family permease [K07091]
* lptG (KUV46_14540): LPS export ABC transporter permease LptG [K11720]
* lptB (KUV46_07925): LPS export ABC transporter ATP-binding protein [K06861; EC 7.5.2.5]
* KUV46_05500: hypothetical protein [K09811]
* ftsE (KUV46_05495): cell division ATP-binding protein FtsE [K09812]
* KUV46_14120: ABC transporter ATP-binding protein/permease [K11085; EC 7.5.2.6]
* KUV46_13845: ABC transporter ATP-binding protein/permease [K24821]
* KUV46_05675: ABC transporter ATP-binding protein/permease [K18893]
* KUV46_12115: MacB family efflux pump subunit [K05685; EC 7.6.2.-]

Name of this pathway: ABC transporters - Thalassovita mediterranea
KEGG pathway tmd02010
Class: Environmental Information Processing > Membrane transport
